Vitamin B2 metabolism in Coprococcus eutactus ERR1022477
Subsystem of AGORA2 Coprococcus eutactus ERR1022477, a genome-scale metabolic model of Coprococcus eutactus ERR1022477, version 2.01. It holds 10 reactions and 8 genes.

reaction | equation | compartment | EC | gene rule | PMID
3,4-Dihydroxy-2-butanone-4-phosphate synthase | D-ribulose 5-phosphate(2-) => 3,4-dihydroxy-2-butanone 4-phosphate + Formate + H+ | cytosol | 4.1.99.12 | ERR1022477.contigs.RAST.CDS.1004 and ERR1022477.contigs.RAST.CDS.1004 | -
riboflavin synthase | 4-(1-D-Ribitylamino)-5-aminouracil + 3,4-dihydroxy-2-butanone 4-phosphate => 6,7-Dimethyl-8-(1-D-ribityl)lumazine + 2 H2O + phosphate | cytosol | 2.5.1.9 | ERR1022477.contigs.RAST.CDS.1003 | -
riboflavin synthase | 2 6,7-Dimethyl-8-(1-D-ribityl)lumazine => 4-(1-D-Ribitylamino)-5-aminouracil + Riboflavin | cytosol | 2.5.1.9 | ERR1022477.contigs.RAST.CDS.1005 | -
Riboflavin Kinase | ATP + Riboflavin => ADP + FMN + H+ | cytosol | 2.7.1.26 | ERR1022477.contigs.RAST.CDS.2000 and ERR1022477.contigs.RAST.CDS.2000 | -
FMN Adenylyltransferase | ATP + FMN + H+ => FAD + Diphosphate | cytosol | 2.7.7.2 | ERR1022477.contigs.RAST.CDS.2000 and ERR1022477.contigs.RAST.CDS.2000 | -
GTP cyclohydrolase II | GTP + 3 H2O => 2,5-Diamino-6-hydroxy-4-(5-phosphoribosylamino)-pyrimidine + Formate + 2 H+ + Diphosphate | cytosol | 3.5.4.25 | ERR1022477.contigs.RAST.CDS.1004 | -
diaminohydroxyphosphoribosylaminopyrimidine deaminase | 2,5-Diamino-6-hydroxy-4-(5-phosphoribosylamino)-pyrimidine + H2O + H+ => 5-Amino-6-(5-phosphoribosylamino)uracil + Ammonium | cytosol | 3.5.4.26 | ERR1022477.contigs.RAST.CDS.1006 and ERR1022477.contigs.RAST.CDS.1006 | -
5-amino-6-(5-phosphoribosylamino)uracil reductase | 5-Amino-6-(5-phosphoribosylamino)uracil + H+ + NADPH => 5-Amino-6-(5-phosphoribitylamino)uracil + NADP+ | cytosol | 1.1.1.193 | ERR1022477.contigs.RAST.CDS.1006 | -
pyrimidine phosphatase | 5-Amino-6-(5-phosphoribitylamino)uracil + H2O => 4-(1-D-Ribitylamino)-5-aminouracil + phosphate | cytosol | 3.1.3.- | - | -
GTP diphosphokinase | ATP + GTP => AMP + Guanosine 3-diphosphate 5-triphosphate + H+ | cytosol | 2.7.6.5 | ERR1022477.contigs.RAST.CDS.1276 or (ERR1022477.contigs.RAST.CDS.2107 or ERR1022477.contigs.RAST.CDS.732) | -